Organism: Gordonia amarae NBRC 15530. Proteins placed by automatic annotation (unreviewed entries).

Member: tRNA-guanosine(34) preQ1 transglycosylase (EC 2.4.2.29). Genes: tgt (GOAMR_20_02630, G7GM87)
  7-aminomethyl-7-carbaguanine + guanosine(34) in tRNA = 7-aminomethyl-7-carbaguanosine(34) in tRNA + guanine [RHEA:24104]

Pathway: tRNA-queuosine biosynthesis (trna modification) in Gordonia amarae NBRC 15530.
